# Sevir.6G230400 targets

Organism: Setaria viridis
Source: PlantRegMap
Method: promoter motif matches that lie in conserved elements or pass the FunTFBS conservation filter

Targets with a functional binding site (FunTFBS) (1):
Sevir.3G240300

Targets with a motif in a conserved element (14):
Sevir.1G117000, Sevir.2G308100, Sevir.1G109900, Sevir.4G068900, Sevir.9G440100, Sevir.9G485100, Sevir.8G122400, Sevir.9G362100, Sevir.1G117100, Sevir.1G288500, Sevir.3G172700, Sevir.8G181000, Sevir.2G141500, Sevir.1G294100
